Pathway: Sulfur relay system - Bacillus arachidis
KEGG pathway bard04122
Organism: Bacillus arachidis (Prokaryotes > Bacteria > Bacilli > Bacillus)
Genes are placed on KEGG's reference pathway by orthology. The organism may not use every step.
Only part of this genome's gene assignments is listed here.
Class: Genetic Information Processing > Folding, sorting and degradation

Interactions and regulation (reference wiring, genes placed by orthology):
Key: -> activation, -| inhibition, => induced expression, =| repressed expression, --- binding, -+- dissociation, ..> indirect effect, -/- lost interaction, ... state change.
QRY57_21690 [iscS]/QRY57_21845 [iscS]/QRY57_22855 [iscS] -> QRY57_09660 [TST]
moaD --- QRY57_23220 [moeB]
moaD -> QRY57_23200 [MOCS2B]
QRY57_21690 [iscS]/QRY57_21845 [iscS]/QRY57_22855 [iscS] -> QRY57_23220 [moeB]
QRY57_21690 [iscS]/QRY57_21845 [iscS]/QRY57_22855 [iscS] -> thiI
thiI --- QRY57_05560 [thiF]
thiS -> QRY57_05560 [thiF]

Genes:
mnmA (QRY57_21685): tRNA 2-thiouridine(34) synthase MnmA [K00566; EC 2.8.1.13]
QRY57_09660: sulfurtransferase [K01011; EC 2.8.1.1, 2.8.1.2]
QRY57_05560: thiazole biosynthesis adenylyltransferase ThiF [K03148; EC 2.7.7.73]
thiI (QRY57_22850): tRNA uracil 4-sulfurtransferase ThiI [K03151; EC 2.8.1.4]
thiS (QRY57_05550): sulfur carrier protein [K03154]
QRY57_23200: molybdenum cofactor biosynthesis protein MoaE [K03635; EC 2.8.1.12]
moaD (QRY57_23195): sulfur-carrier protein [K03636]
moaC (QRY57_23215): cyclic pyranopterin monophosphate synthase MoaC [K03637; EC 4.6.1.17]
QRY57_23460: molybdenum cofactor biosynthesis protein B [K03638; EC 2.7.7.75]
moaA (QRY57_23225): GTP 3',8-cyclase MoaA [K03639; EC 4.1.99.22]
QRY57_21690: cysteine desulfurase family protein [K04487; EC 2.8.1.7]
QRY57_21845: IscS subfamily cysteine desulfurase [K04487; EC 2.8.1.7]
QRY57_22855: cysteine desulfurase family protein [K04487; EC 2.8.1.7]
QRY57_23220: molybdopterin-synthase adenylyltransferase MoeB [K21029; EC 2.7.7.80]
